Organism: Juglans regia
Source: PlantRegMap (part 1 of 3)
Method: promoter scan with the factor's binding motif, no further support

Genes with the motif in their promoter (4506):
WALNUT_00000004, WALNUT_00000015, WALNUT_00000022, WALNUT_00000024, WALNUT_00000025, WALNUT_00000036, WALNUT_00000037, WALNUT_00000057, WALNUT_00000070, WALNUT_00000087, WALNUT_00000088, WALNUT_00000091, WALNUT_00000102, WALNUT_00000106, WALNUT_00000112, WALNUT_00000113, WALNUT_00000114, WALNUT_00000115, WALNUT_00000116, WALNUT_00000118, WALNUT_00000120, WALNUT_00000126, WALNUT_00000129, WALNUT_00000145, WALNUT_00000154,
WALNUT_00000159, WALNUT_00000163, WALNUT_00000164, WALNUT_00000167, WALNUT_00000176, WALNUT_00000177, WALNUT_00000187, WALNUT_00000188, WALNUT_00000190, WALNUT_00000194, WALNUT_00000195, WALNUT_00000200, WALNUT_00000203, WALNUT_00000217, WALNUT_00000221, WALNUT_00000224, WALNUT_00000228, WALNUT_00000236, WALNUT_00000244, WALNUT_00000262, WALNUT_00000264, WALNUT_00000268, WALNUT_00000275, WALNUT_00000277, WALNUT_00000287,
WALNUT_00000292, WALNUT_00000303, WALNUT_00000306, WALNUT_00000307, WALNUT_00000319, WALNUT_00000324, WALNUT_00000326, WALNUT_00000330, WALNUT_00000339, WALNUT_00000341, WALNUT_00000348, WALNUT_00000367, WALNUT_00000371, WALNUT_00000377, WALNUT_00000381, WALNUT_00000385, WALNUT_00000387, WALNUT_00000403, WALNUT_00000410, WALNUT_00000411, WALNUT_00000415, WALNUT_00000421, WALNUT_00000424, WALNUT_00000434, WALNUT_00000439,
WALNUT_00000445, WALNUT_00000448, WALNUT_00000451, WALNUT_00000452, WALNUT_00000455, WALNUT_00000459, WALNUT_00000471, WALNUT_00000472, WALNUT_00000482, WALNUT_00000495, WALNUT_00000499, WALNUT_00000512, WALNUT_00000515, WALNUT_00000523, WALNUT_00000524, WALNUT_00000527, WALNUT_00000538, WALNUT_00000543, WALNUT_00000550, WALNUT_00000551, WALNUT_00000554, WALNUT_00000561, WALNUT_00000562, WALNUT_00000564, WALNUT_00000572,
WALNUT_00000586, WALNUT_00000587, WALNUT_00000591, WALNUT_00000592, WALNUT_00000614, WALNUT_00000617, WALNUT_00000626, WALNUT_00000632, WALNUT_00000636, WALNUT_00000644, WALNUT_00000656, WALNUT_00000659, WALNUT_00000667, WALNUT_00000668, WALNUT_00000669, WALNUT_00000670, WALNUT_00000675, WALNUT_00000684, WALNUT_00000696, WALNUT_00000704, WALNUT_00000722, WALNUT_00000740, WALNUT_00000741, WALNUT_00000744, WALNUT_00000745,
WALNUT_00000746, WALNUT_00000747, WALNUT_00000755, WALNUT_00000773, WALNUT_00000774, WALNUT_00000780, WALNUT_00000781, WALNUT_00000790, WALNUT_00000798, WALNUT_00000799, WALNUT_00000809, WALNUT_00000811, WALNUT_00000812, WALNUT_00000815, WALNUT_00000820, WALNUT_00000822, WALNUT_00000823, WALNUT_00000839, WALNUT_00000853, WALNUT_00000870, WALNUT_00000874, WALNUT_00000878, WALNUT_00000883, WALNUT_00000894, WALNUT_00000895,
WALNUT_00000902, WALNUT_00000905, WALNUT_00000912, WALNUT_00000914, WALNUT_00000918, WALNUT_00000922, WALNUT_00000930, WALNUT_00000936, WALNUT_00000942, WALNUT_00000959, WALNUT_00000961, WALNUT_00000966, WALNUT_00000970, WALNUT_00000973, WALNUT_00000975, WALNUT_00000976, WALNUT_00000981, WALNUT_00000989, WALNUT_00000991, WALNUT_00000993, WALNUT_00000994, WALNUT_00000996, WALNUT_00001007, WALNUT_00001012, WALNUT_00001014,
WALNUT_00001015, WALNUT_00001018, WALNUT_00001019, WALNUT_00001030, WALNUT_00001041, WALNUT_00001046, WALNUT_00001052, WALNUT_00001060, WALNUT_00001070, WALNUT_00001085, WALNUT_00001094, WALNUT_00001095, WALNUT_00001096, WALNUT_00001099, WALNUT_00001116, WALNUT_00001118, WALNUT_00001120, WALNUT_00001139, WALNUT_00001144, WALNUT_00001150, WALNUT_00001156, WALNUT_00001157, WALNUT_00001158, WALNUT_00001168, WALNUT_00001170,
WALNUT_00001172, WALNUT_00001177, WALNUT_00001178, WALNUT_00001186, WALNUT_00001202, WALNUT_00001210, WALNUT_00001232, WALNUT_00001242, WALNUT_00001248, WALNUT_00001253, WALNUT_00001255, WALNUT_00001260, WALNUT_00001261, WALNUT_00001270, WALNUT_00001285, WALNUT_00001288, WALNUT_00001309, WALNUT_00001333, WALNUT_00001345, WALNUT_00001346, WALNUT_00001360, WALNUT_00001364, WALNUT_00001369, WALNUT_00001376, WALNUT_00001384,
WALNUT_00001389, WALNUT_00001396, WALNUT_00001407, WALNUT_00001412, WALNUT_00001418, WALNUT_00001420, WALNUT_00001425, WALNUT_00001429, WALNUT_00001431, WALNUT_00001434, WALNUT_00001441, WALNUT_00001445, WALNUT_00001450, WALNUT_00001456, WALNUT_00001458, WALNUT_00001461, WALNUT_00001463, WALNUT_00001466, WALNUT_00001472, WALNUT_00001478, WALNUT_00001488, WALNUT_00001489, WALNUT_00001510, WALNUT_00001522, WALNUT_00001523,
WALNUT_00001527, WALNUT_00001531, WALNUT_00001533, WALNUT_00001535, WALNUT_00001553, WALNUT_00001555, WALNUT_00001567, WALNUT_00001575, WALNUT_00001578, WALNUT_00001587, WALNUT_00001601, WALNUT_00001604, WALNUT_00001605, WALNUT_00001614, WALNUT_00001618, WALNUT_00001619, WALNUT_00001620, WALNUT_00001629, WALNUT_00001631, WALNUT_00001639, WALNUT_00001641, WALNUT_00001672, WALNUT_00001676, WALNUT_00001691, WALNUT_00001707,
WALNUT_00001727, WALNUT_00001735, WALNUT_00001741, WALNUT_00001748, WALNUT_00001749, WALNUT_00001756, WALNUT_00001768, WALNUT_00001769, WALNUT_00001784, WALNUT_00001789, WALNUT_00001790, WALNUT_00001793, WALNUT_00001796, WALNUT_00001803, WALNUT_00001804, WALNUT_00001807, WALNUT_00001822, WALNUT_00001827, WALNUT_00001833, WALNUT_00001837, WALNUT_00001839, WALNUT_00001853, WALNUT_00001866, WALNUT_00001872, WALNUT_00001885,
WALNUT_00001889, WALNUT_00001891, WALNUT_00001892, WALNUT_00001893, WALNUT_00001895, WALNUT_00001900, WALNUT_00001923, WALNUT_00001927, WALNUT_00001936, WALNUT_00001938, WALNUT_00001941, WALNUT_00001942, WALNUT_00001944, WALNUT_00001963, WALNUT_00001973, WALNUT_00001984, WALNUT_00001995, WALNUT_00002000, WALNUT_00002015, WALNUT_00002036, WALNUT_00002040, WALNUT_00002047, WALNUT_00002054, WALNUT_00002057, WALNUT_00002069,
WALNUT_00002083, WALNUT_00002086, WALNUT_00002092, WALNUT_00002098, WALNUT_00002105, WALNUT_00002109, WALNUT_00002119, WALNUT_00002122, WALNUT_00002125, WALNUT_00002134, WALNUT_00002144, WALNUT_00002152, WALNUT_00002157, WALNUT_00002173, WALNUT_00002176, WALNUT_00002180, WALNUT_00002184, WALNUT_00002185, WALNUT_00002187, WALNUT_00002189, WALNUT_00002210, WALNUT_00002212, WALNUT_00002225, WALNUT_00002237, WALNUT_00002243,
WALNUT_00002248, WALNUT_00002250, WALNUT_00002271, WALNUT_00002280, WALNUT_00002288, WALNUT_00002291, WALNUT_00002305, WALNUT_00002309, WALNUT_00002326, WALNUT_00002330, WALNUT_00002340, WALNUT_00002355, WALNUT_00002357, WALNUT_00002368, WALNUT_00002375, WALNUT_00002391, WALNUT_00002404, WALNUT_00002416, WALNUT_00002425, WALNUT_00002427, WALNUT_00002428, WALNUT_00002432, WALNUT_00002433, WALNUT_00002436, WALNUT_00002445,
WALNUT_00002448, WALNUT_00002452, WALNUT_00002469, WALNUT_00002475, WALNUT_00002486, WALNUT_00002501, WALNUT_00002518, WALNUT_00002523, WALNUT_00002529, WALNUT_00002537, WALNUT_00002538, WALNUT_00002550, WALNUT_00002567, WALNUT_00002580, WALNUT_00002582, WALNUT_00002583, WALNUT_00002593, WALNUT_00002601, WALNUT_00002603, WALNUT_00002608, WALNUT_00002661, WALNUT_00002678, WALNUT_00002682, WALNUT_00002686, WALNUT_00002687,
WALNUT_00002694, WALNUT_00002714, WALNUT_00002717, WALNUT_00002728, WALNUT_00002734, WALNUT_00002750, WALNUT_00002756, WALNUT_00002762, WALNUT_00002779, WALNUT_00002780, WALNUT_00002800, WALNUT_00002812, WALNUT_00002827, WALNUT_00002839, WALNUT_00002850, WALNUT_00002861, WALNUT_00002863, WALNUT_00002883, WALNUT_00002884, WALNUT_00002891, WALNUT_00002892, WALNUT_00002893, WALNUT_00002897, WALNUT_00002898, WALNUT_00002902,
WALNUT_00002905, WALNUT_00002915, WALNUT_00002919, WALNUT_00002921, WALNUT_00002926, WALNUT_00002927, WALNUT_00002934, WALNUT_00002955, WALNUT_00002972, WALNUT_00002977, WALNUT_00002993, WALNUT_00003009, WALNUT_00003012, WALNUT_00003015, WALNUT_00003027, WALNUT_00003032, WALNUT_00003034, WALNUT_00003046, WALNUT_00003047, WALNUT_00003049, WALNUT_00003059, WALNUT_00003072, WALNUT_00003080, WALNUT_00003098, WALNUT_00003099,
WALNUT_00003113, WALNUT_00003118, WALNUT_00003125, WALNUT_00003133, WALNUT_00003145, WALNUT_00003152, WALNUT_00003171, WALNUT_00003195, WALNUT_00003208, WALNUT_00003209, WALNUT_00003220, WALNUT_00003224, WALNUT_00003234, WALNUT_00003239, WALNUT_00003244, WALNUT_00003248, WALNUT_00003252, WALNUT_00003259, WALNUT_00003260, WALNUT_00003264, WALNUT_00003266, WALNUT_00003268, WALNUT_00003269, WALNUT_00003270, WALNUT_00003272,
WALNUT_00003284, WALNUT_00003287, WALNUT_00003290, WALNUT_00003293, WALNUT_00003295, WALNUT_00003311, WALNUT_00003313, WALNUT_00003320, WALNUT_00003325, WALNUT_00003328, WALNUT_00003333, WALNUT_00003341, WALNUT_00003345, WALNUT_00003363, WALNUT_00003365, WALNUT_00003367, WALNUT_00003383, WALNUT_00003394, WALNUT_00003411, WALNUT_00003413, WALNUT_00003417, WALNUT_00003424, WALNUT_00003426, WALNUT_00003430, WALNUT_00003432,
WALNUT_00003434, WALNUT_00003436, WALNUT_00003469, WALNUT_00003471, WALNUT_00003476, WALNUT_00003484, WALNUT_00003490, WALNUT_00003496, WALNUT_00003513, WALNUT_00003514, WALNUT_00003516, WALNUT_00003537, WALNUT_00003560, WALNUT_00003561, WALNUT_00003569, WALNUT_00003590, WALNUT_00003611, WALNUT_00003612, WALNUT_00003613, WALNUT_00003625, WALNUT_00003639, WALNUT_00003651, WALNUT_00003654, WALNUT_00003660, WALNUT_00003673,
WALNUT_00003684, WALNUT_00003687, WALNUT_00003691, WALNUT_00003692, WALNUT_00003699, WALNUT_00003700, WALNUT_00003702, WALNUT_00003703, WALNUT_00003713, WALNUT_00003721, WALNUT_00003737, WALNUT_00003739, WALNUT_00003740, WALNUT_00003750, WALNUT_00003756, WALNUT_00003758, WALNUT_00003776, WALNUT_00003779, WALNUT_00003780, WALNUT_00003781, WALNUT_00003790, WALNUT_00003800, WALNUT_00003807, WALNUT_00003818, WALNUT_00003820,
WALNUT_00003845, WALNUT_00003846, WALNUT_00003861, WALNUT_00003862, WALNUT_00003874, WALNUT_00003876, WALNUT_00003890, WALNUT_00003894, WALNUT_00003895, WALNUT_00003900, WALNUT_00003909, WALNUT_00003913, WALNUT_00003918, WALNUT_00003919, WALNUT_00003926, WALNUT_00003927, WALNUT_00003928, WALNUT_00003930, WALNUT_00003933, WALNUT_00003935, WALNUT_00003949, WALNUT_00003955, WALNUT_00003962, WALNUT_00003967, WALNUT_00003976,
WALNUT_00003991, WALNUT_00003996, WALNUT_00004003, WALNUT_00004005, WALNUT_00004007, WALNUT_00004008, WALNUT_00004013, WALNUT_00004014, WALNUT_00004017, WALNUT_00004020, WALNUT_00004023, WALNUT_00004028, WALNUT_00004029, WALNUT_00004033, WALNUT_00004039, WALNUT_00004043, WALNUT_00004051, WALNUT_00004052, WALNUT_00004060, WALNUT_00004066, WALNUT_00004087, WALNUT_00004088, WALNUT_00004092, WALNUT_00004094, WALNUT_00004095,
WALNUT_00004097, WALNUT_00004099, WALNUT_00004106, WALNUT_00004123, WALNUT_00004127, WALNUT_00004138, WALNUT_00004146, WALNUT_00004160, WALNUT_00004163, WALNUT_00004164, WALNUT_00004175, WALNUT_00004177, WALNUT_00004202, WALNUT_00004207, WALNUT_00004219, WALNUT_00004222, WALNUT_00004226, WALNUT_00004230, WALNUT_00004234, WALNUT_00004240, WALNUT_00004242, WALNUT_00004250, WALNUT_00004256, WALNUT_00004285, WALNUT_00004286,
WALNUT_00004291, WALNUT_00004296, WALNUT_00004308, WALNUT_00004312, WALNUT_00004325, WALNUT_00004327, WALNUT_00004333, WALNUT_00004334, WALNUT_00004344, WALNUT_00004349, WALNUT_00004359, WALNUT_00004361, WALNUT_00004370, WALNUT_00004372, WALNUT_00004373, WALNUT_00004390, WALNUT_00004405, WALNUT_00004407, WALNUT_00004416, WALNUT_00004420, WALNUT_00004424, WALNUT_00004426, WALNUT_00004430, WALNUT_00004438, WALNUT_00004455,
WALNUT_00004462, WALNUT_00004469, WALNUT_00004475, WALNUT_00004480, WALNUT_00004484, WALNUT_00004488, WALNUT_00004494, WALNUT_00004511, WALNUT_00004512, WALNUT_00004518, WALNUT_00004528, WALNUT_00004538, WALNUT_00004545, WALNUT_00004550, WALNUT_00004554, WALNUT_00004560, WALNUT_00004564, WALNUT_00004571, WALNUT_00004572, WALNUT_00004574, WALNUT_00004575, WALNUT_00004578, WALNUT_00004579, WALNUT_00004594, WALNUT_00004597,
WALNUT_00004600, WALNUT_00004602, WALNUT_00004607, WALNUT_00004610, WALNUT_00004614, WALNUT_00004616, WALNUT_00004620, WALNUT_00004621, WALNUT_00004625, WALNUT_00004631, WALNUT_00004641, WALNUT_00004643, WALNUT_00004645, WALNUT_00004648, WALNUT_00004651, WALNUT_00004653, WALNUT_00004672, WALNUT_00004705, WALNUT_00004719, WALNUT_00004739, WALNUT_00004743, WALNUT_00004746, WALNUT_00004755, WALNUT_00004778, WALNUT_00004785,
WALNUT_00004790, WALNUT_00004797, WALNUT_00004828, WALNUT_00004830, WALNUT_00004833, WALNUT_00004862, WALNUT_00004867, WALNUT_00004885, WALNUT_00004897, WALNUT_00004900, WALNUT_00004906, WALNUT_00004908, WALNUT_00004919, WALNUT_00004926, WALNUT_00004927, WALNUT_00004937, WALNUT_00004944, WALNUT_00004945, WALNUT_00004946, WALNUT_00004948, WALNUT_00004954, WALNUT_00004962, WALNUT_00004968, WALNUT_00004983, WALNUT_00004984,
WALNUT_00004991, WALNUT_00004999, WALNUT_00005002, WALNUT_00005021, WALNUT_00005030, WALNUT_00005035, WALNUT_00005044, WALNUT_00005059, WALNUT_00005072, WALNUT_00005073, WALNUT_00005076, WALNUT_00005078, WALNUT_00005088, WALNUT_00005108, WALNUT_00005111, WALNUT_00005116, WALNUT_00005117, WALNUT_00005119, WALNUT_00005127, WALNUT_00005130, WALNUT_00005134, WALNUT_00005139, WALNUT_00005140, WALNUT_00005143, WALNUT_00005144,
WALNUT_00005145, WALNUT_00005154, WALNUT_00005166, WALNUT_00005175, WALNUT_00005179, WALNUT_00005187, WALNUT_00005189, WALNUT_00005202, WALNUT_00005206, WALNUT_00005207, WALNUT_00005213, WALNUT_00005214, WALNUT_00005231, WALNUT_00005265, WALNUT_00005266, WALNUT_00005275, WALNUT_00005281, WALNUT_00005287, WALNUT_00005290, WALNUT_00005301, WALNUT_00005305, WALNUT_00005312, WALNUT_00005313, WALNUT_00005320, WALNUT_00005324,
WALNUT_00005325, WALNUT_00005332, WALNUT_00005346, WALNUT_00005350, WALNUT_00005355, WALNUT_00005362, WALNUT_00005365, WALNUT_00005372, WALNUT_00005376, WALNUT_00005392, WALNUT_00005402, WALNUT_00005409, WALNUT_00005410, WALNUT_00005415, WALNUT_00005437, WALNUT_00005442, WALNUT_00005447, WALNUT_00005449, WALNUT_00005454, WALNUT_00005458, WALNUT_00005472, WALNUT_00005496, WALNUT_00005511, WALNUT_00005513, WALNUT_00005518,
WALNUT_00005519, WALNUT_00005522, WALNUT_00005523, WALNUT_00005525, WALNUT_00005533, WALNUT_00005535, WALNUT_00005540, WALNUT_00005550, WALNUT_00005558, WALNUT_00005574, WALNUT_00005576, WALNUT_00005580, WALNUT_00005581, WALNUT_00005583, WALNUT_00005588, WALNUT_00005597, WALNUT_00005600, WALNUT_00005608, WALNUT_00005609, WALNUT_00005613, WALNUT_00005614, WALNUT_00005615, WALNUT_00005619, WALNUT_00005620, WALNUT_00005621,
WALNUT_00005623, WALNUT_00005634, WALNUT_00005639, WALNUT_00005649, WALNUT_00005656, WALNUT_00005670, WALNUT_00005671, WALNUT_00005676, WALNUT_00005682, WALNUT_00005686, WALNUT_00005687, WALNUT_00005699, WALNUT_00005707, WALNUT_00005708, WALNUT_00005716, WALNUT_00005717, WALNUT_00005722, WALNUT_00005732, WALNUT_00005734, WALNUT_00005763, WALNUT_00005780, WALNUT_00005781, WALNUT_00005783, WALNUT_00005802, WALNUT_00005805,
WALNUT_00005806, WALNUT_00005807, WALNUT_00005811, WALNUT_00005821, WALNUT_00005823, WALNUT_00005857, WALNUT_00005863, WALNUT_00005866, WALNUT_00005881, WALNUT_00005887, WALNUT_00005892, WALNUT_00005906, WALNUT_00005913, WALNUT_00005919, WALNUT_00005936, WALNUT_00005938, WALNUT_00005943, WALNUT_00005985, WALNUT_00005987, WALNUT_00005993, WALNUT_00005996, WALNUT_00006000, WALNUT_00006006, WALNUT_00006009, WALNUT_00006025,
WALNUT_00006044, WALNUT_00006046, WALNUT_00006050, WALNUT_00006061, WALNUT_00006083, WALNUT_00006102, WALNUT_00006128, WALNUT_00006137, WALNUT_00006166, WALNUT_00006177, WALNUT_00006179, WALNUT_00006189, WALNUT_00006193, WALNUT_00006195, WALNUT_00006221, WALNUT_00006226, WALNUT_00006229, WALNUT_00006240, WALNUT_00006244, WALNUT_00006245, WALNUT_00006249, WALNUT_00006251, WALNUT_00006253, WALNUT_00006257, WALNUT_00006260,
WALNUT_00006276, WALNUT_00006278, WALNUT_00006283, WALNUT_00006285, WALNUT_00006287, WALNUT_00006291, WALNUT_00006294, WALNUT_00006297, WALNUT_00006301, WALNUT_00006304, WALNUT_00006305, WALNUT_00006310, WALNUT_00006315, WALNUT_00006318, WALNUT_00006325, WALNUT_00006335, WALNUT_00006337, WALNUT_00006339, WALNUT_00006340, WALNUT_00006360, WALNUT_00006361, WALNUT_00006373, WALNUT_00006381, WALNUT_00006384, WALNUT_00006387,
WALNUT_00006390, WALNUT_00006399, WALNUT_00006401, WALNUT_00006414, WALNUT_00006417, WALNUT_00006418, WALNUT_00006419, WALNUT_00006421, WALNUT_00006430, WALNUT_00006436, WALNUT_00006449, WALNUT_00006452, WALNUT_00006464, WALNUT_00006486, WALNUT_00006492, WALNUT_00006493, WALNUT_00006496, WALNUT_00006499, WALNUT_00006502, WALNUT_00006510, WALNUT_00006516, WALNUT_00006531, WALNUT_00006535, WALNUT_00006536, WALNUT_00006537,
WALNUT_00006538, WALNUT_00006558, WALNUT_00006560, WALNUT_00006566, WALNUT_00006575, WALNUT_00006593, WALNUT_00006609, WALNUT_00006611, WALNUT_00006624, WALNUT_00006625, WALNUT_00006627, WALNUT_00006631, WALNUT_00006638, WALNUT_00006642, WALNUT_00006644, WALNUT_00006646, WALNUT_00006647, WALNUT_00006654, WALNUT_00006657, WALNUT_00006660, WALNUT_00006669, WALNUT_00006690, WALNUT_00006693, WALNUT_00006694, WALNUT_00006696,
WALNUT_00006699, WALNUT_00006701, WALNUT_00006704, WALNUT_00006720, WALNUT_00006735, WALNUT_00006736, WALNUT_00006758, WALNUT_00006762, WALNUT_00006772, WALNUT_00006784, WALNUT_00006788, WALNUT_00006789, WALNUT_00006792, WALNUT_00006794, WALNUT_00006796, WALNUT_00006798, WALNUT_00006800, WALNUT_00006807, WALNUT_00006812, WALNUT_00006822, WALNUT_00006824, WALNUT_00006827, WALNUT_00006834, WALNUT_00006838, WALNUT_00006844,
WALNUT_00006852, WALNUT_00006856, WALNUT_00006861, WALNUT_00006869, WALNUT_00006870, WALNUT_00006872, WALNUT_00006885, WALNUT_00006896, WALNUT_00006922, WALNUT_00006923, WALNUT_00006940, WALNUT_00006946, WALNUT_00006948, WALNUT_00006954, WALNUT_00006957, WALNUT_00006958, WALNUT_00006963, WALNUT_00006964, WALNUT_00006968, WALNUT_00006972, WALNUT_00006977, WALNUT_00006995, WALNUT_00007000, WALNUT_00007006, WALNUT_00007007,
WALNUT_00007009, WALNUT_00007011, WALNUT_00007014, WALNUT_00007015, WALNUT_00007016, WALNUT_00007019, WALNUT_00007021, WALNUT_00007027, WALNUT_00007034, WALNUT_00007045, WALNUT_00007048, WALNUT_00007072, WALNUT_00007085, WALNUT_00007089, WALNUT_00007097, WALNUT_00007121, WALNUT_00007123, WALNUT_00007134, WALNUT_00007161, WALNUT_00007166, WALNUT_00007176, WALNUT_00007180, WALNUT_00007190, WALNUT_00007194, WALNUT_00007197,
WALNUT_00007206, WALNUT_00007207, WALNUT_00007209, WALNUT_00007210, WALNUT_00007215, WALNUT_00007221, WALNUT_00007223, WALNUT_00007225, WALNUT_00007236, WALNUT_00007243, WALNUT_00007255, WALNUT_00007266, WALNUT_00007274, WALNUT_00007278, WALNUT_00007281, WALNUT_00007284, WALNUT_00007294, WALNUT_00007295, WALNUT_00007296, WALNUT_00007301, WALNUT_00007309, WALNUT_00007321, WALNUT_00007325, WALNUT_00007337, WALNUT_00007345,
WALNUT_00007348, WALNUT_00007352, WALNUT_00007357, WALNUT_00007394, WALNUT_00007401, WALNUT_00007405, WALNUT_00007435, WALNUT_00007450, WALNUT_00007451, WALNUT_00007459, WALNUT_00007477, WALNUT_00007483, WALNUT_00007484, WALNUT_00007485, WALNUT_00007495, WALNUT_00007497, WALNUT_00007499, WALNUT_00007505, WALNUT_00007511, WALNUT_00007514, WALNUT_00007520, WALNUT_00007529, WALNUT_00007547, WALNUT_00007552, WALNUT_00007559,
WALNUT_00007560, WALNUT_00007569, WALNUT_00007575, WALNUT_00007579, WALNUT_00007580, WALNUT_00007586, WALNUT_00007590, WALNUT_00007602, WALNUT_00007612, WALNUT_00007617, WALNUT_00007618, WALNUT_00007621, WALNUT_00007635, WALNUT_00007636, WALNUT_00007639, WALNUT_00007646, WALNUT_00007651, WALNUT_00007664, WALNUT_00007691, WALNUT_00007693, WALNUT_00007694, WALNUT_00007695, WALNUT_00007705, WALNUT_00007707, WALNUT_00007717,
WALNUT_00007722, WALNUT_00007735, WALNUT_00007740, WALNUT_00007741, WALNUT_00007744, WALNUT_00007752, WALNUT_00007772, WALNUT_00007775, WALNUT_00007777, WALNUT_00007778, WALNUT_00007779, WALNUT_00007781, WALNUT_00007794, WALNUT_00007795, WALNUT_00007796, WALNUT_00007802, WALNUT_00007815, WALNUT_00007816, WALNUT_00007828, WALNUT_00007829, WALNUT_00007834, WALNUT_00007835, WALNUT_00007836, WALNUT_00007839, WALNUT_00007857,
WALNUT_00007858, WALNUT_00007882, WALNUT_00007883, WALNUT_00007885, WALNUT_00007891, WALNUT_00007904, WALNUT_00007907, WALNUT_00007917, WALNUT_00007922, WALNUT_00007927, WALNUT_00007935, WALNUT_00007938, WALNUT_00007946, WALNUT_00007951, WALNUT_00007952, WALNUT_00007956, WALNUT_00007963, WALNUT_00007966, WALNUT_00007967, WALNUT_00007990, WALNUT_00007992, WALNUT_00007998, WALNUT_00008003, WALNUT_00008006, WALNUT_00008012,
WALNUT_00008013, WALNUT_00008021, WALNUT_00008023, WALNUT_00008038, WALNUT_00008043, WALNUT_00008047, WALNUT_00008048, WALNUT_00008066, WALNUT_00008067, WALNUT_00008074, WALNUT_00008075, WALNUT_00008079, WALNUT_00008080, WALNUT_00008082, WALNUT_00008089, WALNUT_00008092, WALNUT_00008097, WALNUT_00008098, WALNUT_00008106, WALNUT_00008110, WALNUT_00008112, WALNUT_00008116, WALNUT_00008122, WALNUT_00008123, WALNUT_00008129,
WALNUT_00008143, WALNUT_00008167, WALNUT_00008170, WALNUT_00008182, WALNUT_00008186, WALNUT_00008187, WALNUT_00008194, WALNUT_00008198, WALNUT_00008200, WALNUT_00008214, WALNUT_00008216, WALNUT_00008218, WALNUT_00008233, WALNUT_00008235, WALNUT_00008237, WALNUT_00008245, WALNUT_00008251, WALNUT_00008255, WALNUT_00008259, WALNUT_00008267, WALNUT_00008271, WALNUT_00008284, WALNUT_00008293, WALNUT_00008294, WALNUT_00008298,
WALNUT_00008316, WALNUT_00008317, WALNUT_00008318, WALNUT_00008321, WALNUT_00008327, WALNUT_00008334, WALNUT_00008338, WALNUT_00008359, WALNUT_00008366, WALNUT_00008367, WALNUT_00008387, WALNUT_00008391, WALNUT_00008397, WALNUT_00008405, WALNUT_00008407, WALNUT_00008413, WALNUT_00008414, WALNUT_00008424, WALNUT_00008434, WALNUT_00008441, WALNUT_00008458, WALNUT_00008461, WALNUT_00008462, WALNUT_00008470, WALNUT_00008481,
WALNUT_00008482, WALNUT_00008491, WALNUT_00008493, WALNUT_00008504, WALNUT_00008509, WALNUT_00008510, WALNUT_00008511, WALNUT_00008532, WALNUT_00008534, WALNUT_00008551, WALNUT_00008556, WALNUT_00008565, WALNUT_00008570, WALNUT_00008574, WALNUT_00008601, WALNUT_00008617, WALNUT_00008618, WALNUT_00008625, WALNUT_00008633, WALNUT_00008634, WALNUT_00008640, WALNUT_00008646, WALNUT_00008650, WALNUT_00008652, WALNUT_00008662,
WALNUT_00008666, WALNUT_00008674, WALNUT_00008677, WALNUT_00008681, WALNUT_00008691, WALNUT_00008693, WALNUT_00008714, WALNUT_00008722, WALNUT_00008742, WALNUT_00008763, WALNUT_00008764, WALNUT_00008772, WALNUT_00008780, WALNUT_00008781, WALNUT_00008788, WALNUT_00008789, WALNUT_00008793, WALNUT_00008805, WALNUT_00008808, WALNUT_00008809, WALNUT_00008811, WALNUT_00008814, WALNUT_00008816, WALNUT_00008826, WALNUT_00008828,
WALNUT_00008830, WALNUT_00008834, WALNUT_00008836, WALNUT_00008839, WALNUT_00008840, WALNUT_00008841, WALNUT_00008849, WALNUT_00008862, WALNUT_00008878, WALNUT_00008881, WALNUT_00008886, WALNUT_00008896, WALNUT_00008899, WALNUT_00008903, WALNUT_00008904, WALNUT_00008938, WALNUT_00008943, WALNUT_00008944, WALNUT_00008946, WALNUT_00008950, WALNUT_00008956, WALNUT_00008957, WALNUT_00008958, WALNUT_00008959, WALNUT_00008968,
WALNUT_00008972, WALNUT_00008976, WALNUT_00008983, WALNUT_00008997, WALNUT_00009001, WALNUT_00009013, WALNUT_00009015, WALNUT_00009017, WALNUT_00009035, WALNUT_00009041, WALNUT_00009052, WALNUT_00009066, WALNUT_00009074, WALNUT_00009076, WALNUT_00009098, WALNUT_00009107, WALNUT_00009113, WALNUT_00009122, WALNUT_00009129, WALNUT_00009133, WALNUT_00009140, WALNUT_00009161, WALNUT_00009190, WALNUT_00009192, WALNUT_00009196,
WALNUT_00009200, WALNUT_00009210, WALNUT_00009214, WALNUT_00009248, WALNUT_00009255, WALNUT_00009264, WALNUT_00009277, WALNUT_00009294, WALNUT_00009310, WALNUT_00009326, WALNUT_00009328, WALNUT_00009330, WALNUT_00009334, WALNUT_00009336, WALNUT_00009338, WALNUT_00009342, WALNUT_00009347, WALNUT_00009349, WALNUT_00009350, WALNUT_00009364, WALNUT_00009367, WALNUT_00009379, WALNUT_00009380, WALNUT_00009381, WALNUT_00009384,
WALNUT_00009388, WALNUT_00009391, WALNUT_00009396, WALNUT_00009397, WALNUT_00009402, WALNUT_00009409, WALNUT_00009425, WALNUT_00009428, WALNUT_00009447, WALNUT_00009457, WALNUT_00009459, WALNUT_00009461, WALNUT_00009462, WALNUT_00009484, WALNUT_00009487, WALNUT_00009488, WALNUT_00009497, WALNUT_00009501, WALNUT_00009520, WALNUT_00009521, WALNUT_00009524, WALNUT_00009547, WALNUT_00009555, WALNUT_00009559, WALNUT_00009563,
WALNUT_00009572, WALNUT_00009582, WALNUT_00009589, WALNUT_00009595, WALNUT_00009597, WALNUT_00009601, WALNUT_00009611, WALNUT_00009627, WALNUT_00009629, WALNUT_00009638, WALNUT_00009641, WALNUT_00009642, WALNUT_00009645, WALNUT_00009657, WALNUT_00009674, WALNUT_00009676, WALNUT_00009682, WALNUT_00009691, WALNUT_00009693, WALNUT_00009694, WALNUT_00009695, WALNUT_00009708, WALNUT_00009715, WALNUT_00009722, WALNUT_00009728,
WALNUT_00009742, WALNUT_00009744, WALNUT_00009753, WALNUT_00009755, WALNUT_00009763, WALNUT_00009766, WALNUT_00009779, WALNUT_00009781, WALNUT_00009784, WALNUT_00009786, WALNUT_00009788, WALNUT_00009793, WALNUT_00009806, WALNUT_00009807, WALNUT_00009824, WALNUT_00009841, WALNUT_00009845, WALNUT_00009859, WALNUT_00009861, WALNUT_00009874, WALNUT_00009886, WALNUT_00009896, WALNUT_00009905, WALNUT_00009906, WALNUT_00009915,
WALNUT_00009921, WALNUT_00009926, WALNUT_00009930, WALNUT_00009933, WALNUT_00009936, WALNUT_00009942, WALNUT_00009952, WALNUT_00009956, WALNUT_00009957, WALNUT_00009968, WALNUT_00009970, WALNUT_00009982, WALNUT_00009990, WALNUT_00010014, WALNUT_00010015, WALNUT_00010019, WALNUT_00010022, WALNUT_00010025, WALNUT_00010034, WALNUT_00010047, WALNUT_00010056, WALNUT_00010058, WALNUT_00010062, WALNUT_00010066, WALNUT_00010068,
WALNUT_00010077, WALNUT_00010082, WALNUT_00010098, WALNUT_00010111, WALNUT_00010113, WALNUT_00010119, WALNUT_00010122, WALNUT_00010126, WALNUT_00010127, WALNUT_00010131, WALNUT_00010134, WALNUT_00010136, WALNUT_00010143, WALNUT_00010144, WALNUT_00010145, WALNUT_00010146, WALNUT_00010147, WALNUT_00010154, WALNUT_00010157, WALNUT_00010163, WALNUT_00010186, WALNUT_00010214, WALNUT_00010239, WALNUT_00010245, WALNUT_00010248,
WALNUT_00010249, WALNUT_00010257, WALNUT_00010259, WALNUT_00010261, WALNUT_00010265, WALNUT_00010268, WALNUT_00010276, WALNUT_00010279, WALNUT_00010287, WALNUT_00010300, WALNUT_00010315, WALNUT_00010319, WALNUT_00010358, WALNUT_00010361, WALNUT_00010368, WALNUT_00010369, WALNUT_00010376, WALNUT_00010378, WALNUT_00010383, WALNUT_00010384, WALNUT_00010392, WALNUT_00010403, WALNUT_00010432, WALNUT_00010438, WALNUT_00010440

Regulon: WALNUT_00031458 targets
